A KEGG organism pathway
Organism: Pseudazoarcus pumilus (Prokaryotes > Bacteria > Betaproteobacteria > Pseudazoarcus)
Derived from the reference map by orthology, which does not show that the pathway is active here.

[Reaction sequence 1]
1) Phosphatidylethanolamine => Phosphatidyl-N-methylethanolamine. S-Adenosyl-L-methionine + Phosphatidylethanolamine <=> S-Adenosyl-L-homocysteine + Phosphatidyl-N-methylethanolamine (R02056, EC 2.1.1.17). Catalysed by phosphatidylethanolamine/phosphatidyl-N-methylethanolamine N-methyltransferase: C0099_01715.
2) Phosphatidyl-N-methylethanolamine => Phosphatidyl-N-dimethylethanolamine. S-Adenosyl-L-methionine + Phosphatidyl-N-methylethanolamine <=> S-Adenosyl-L-homocysteine + Phosphatidyl-N-dimethylethanolamine (R03424, EC 2.1.1.71). Catalysed by phosphatidylethanolamine/phosphatidyl-N-methylethanolamine N-methyltransferase: C0099_01715.
3) Phosphatidyl-N-dimethylethanolamine => Phosphatidylcholine. S-Adenosyl-L-methionine + Phosphatidyl-N-dimethylethanolamine <=> S-Adenosyl-L-homocysteine + Phosphatidylcholine (R01320, EC 2.1.1.71). Catalysed by phosphatidylethanolamine/phosphatidyl-N-methylethanolamine N-methyltransferase: C0099_01715.

[Reaction sequence 2]
1) Phosphatidate => CDP-diacylglycerol. CTP + Phosphatidate <=> Diphosphate + CDP-diacylglycerol (R01799, EC 2.7.7.41). Catalysed by phosphatidate cytidylyltransferase: C0099_07465.
2) CDP-diacylglycerol => Phosphatidylserine. CDP-diacylglycerol + L-Serine <=> CMP + Phosphatidylserine (R01800, EC 2.7.8.8). Catalysed by CDP-diacylglycerol---serine O-phosphatidyltransferase: pssA (C0099_05460).
3) Phosphatidylserine => Phosphatidylethanolamine. Phosphatidylserine <=> Phosphatidylethanolamine + CO2 (R02055, EC 4.1.1.65). Catalysed by phosphatidylserine decarboxylase: psd (C0099_08540).

[Further reactions]
Choline phosphate => CDP-choline. CTP + Choline phosphate <=> Diphosphate + CDP-choline (R01890, EC 2.7.7.15). Catalysed by choline-phosphate cytidylyltransferase: C0099_02410.
1,2-Diacyl-sn-glycerol => Phosphatidate. ATP + 1,2-Diacyl-sn-glycerol <=> ADP + Phosphatidate (R02240, EC 2.7.1.107). Catalysed by diacylglycerol kinase (ATP): C0099_04650.
sn-Glycerol 3-phosphate <=> Glycerone phosphate. sn-Glycerol 3-phosphate + NAD+ <=> Glycerone phosphate + NADH + H+ (R00842, EC 1.1.1.94). Catalysed by glycerol-3-phosphate dehydrogenase (NAD(P)+): C0099_04295.
1-Acyl-sn-glycerol 3-phosphate => Phosphatidate. Phosphatidate + CoA <=> 1-Acyl-sn-glycerol 3-phosphate + Acyl-CoA (R02241, EC 2.3.1.51). Catalysed by 1-acyl-sn-glycerol-3-phosphate acyltransferase: C0099_05900, C0099_12410.
sn-Glycerol 3-phosphate <=> Glycerone phosphate. sn-Glycerol 3-phosphate + NADP+ <=> Glycerone phosphate + NADPH + H+ (R00844, EC 1.1.1.94). Catalysed by glycerol-3-phosphate dehydrogenase (NAD(P)+): C0099_04295.
sn-Glycerol 3-phosphate => CDP-glycerol. CTP + sn-Glycerol 3-phosphate <=> Diphosphate + CDP-glycerol (R00856, EC 2.7.7.39). Catalysed by glycerol-3-phosphate cytidylyltransferase: C0099_11615.
sn-Glycerol 3-phosphate => 1-Acyl-sn-glycerol 3-phosphate. Acyl phosphate + sn-Glycerol 3-phosphate <=> 1-Acyl-sn-glycerol 3-phosphate + Orthophosphate (R12241, EC 2.3.1.275). Catalysed by acyl phosphate:glycerol-3-phosphate acyltransferase: C0099_04500.
CDP-diacylglycerol => Phosphatidylglycerophosphate. CDP-diacylglycerol + sn-Glycerol 3-phosphate <=> CMP + Phosphatidylglycerophosphate (R01801, EC 2.7.8.5). Catalysed by CDP-diacylglycerol---glycerol-3-phosphate 3-phosphatidyltransferase: pgsA (C0099_05210).
Phosphatidylglycerophosphate => Phosphatidylglycerol. Phosphatidylglycerophosphate + H2O <=> Phosphatidylglycerol + Orthophosphate (R02029, EC 3.1.3.27). Catalysed by phosphatidylglycerophosphatase A: C0099_13800.
CDP-diacylglycerol + Phosphatidylglycerol => Cardiolipin. Phosphatidylglycerol + CDP-diacylglycerol <=> Cardiolipin + CMP (R02030, EC 2.7.8.41). Catalysed by cardiolipin synthase (CMP-forming): pgsA.
Phosphatidylglycerol => Cardiolipin. 2 Phosphatidylglycerol <=> Cardiolipin + Glycerol (R07390, EC 2.7.8.-). Catalysed by cardiolipin synthase A/B: cls (C0099_13330), C0099_04760.

The pathway described above: Glycerophospholipid metabolism - Pseudazoarcus pumilus
KEGG pathway atw00564
Class: Metabolism > Lipid metabolism

[Modules complete in this genome]
Phosphatidylcholine (PC) biosynthesis, PE => PC (M00091)
Phosphatidylethanolamine (PE) biosynthesis, PA => PS => PE (M00093)
